Organism: Borreliella afzelii PKo. Proteins placed by automatic annotation (unreviewed entries).

Member: UDP-N-acetylmuramate dehydrogenase (EC 1.3.1.98). Genes: murB (BafPKo_0615, Q0SMQ9)
  UDP-N-acetyl-alpha-D-muramate + NADP(+) = UDP-N-acetyl-3-O-(1-carboxyvinyl)-alpha-D-glucosamine + NADPH + H(+) [RHEA:12248]
Member: UDP-N-acetylglucosamine 1-carboxyvinyltransferase (EC 2.5.1.7). Genes: murA (BafPKo_0489, Q0SN34)
  phosphoenolpyruvate + UDP-N-acetyl-alpha-D-glucosamine = UDP-N-acetyl-3-O-(1-carboxyvinyl)-alpha-D-glucosamine + phosphate [RHEA:18681]
Member: UDP-N-acetylmuramoyl-tripeptide--D-alanyl-D-alanine ligase (EC 6.3.2.10). Genes: murF (BafPKo_0306, Q0SNK6)
  D-alanyl-D-alanine + UDP-N-acetyl-alpha-D-muramoyl-L-alanyl-gamma-D-glutamyl-meso-2,6-diaminopimelate + ATP = UDP-N-acetyl-alpha-D-muramoyl-L-alanyl-gamma-D-glutamyl-meso-2,6-diaminopimeloyl-D-alanyl-D-alanine + ADP + phosphate + H(+) [RHEA:28374]
Other members. Genes: mviN (BafPKo_0838, Q0SM41), BafPKo_0622 (Q0SMQ1)

Pathway: peptidoglycan biosynthesis (cell wall biogenesis) in Borreliella afzelii PKo.
